Heme biosynthesis in Sinorhizobium meliloti 1021

Genome GCF_000006965.1 (Alphaproteobacteria); 11 of 14 orthologous groups present.

- GlnS, Glutamyl-tRNA synthetase (COG0008; EC 6.1.1.17): SM_RS13515 (WP_010970092.1, 298 aa), SM_RS14855 (WP_010970278.1, 485 aa)
  tRNA(Glu) + L-glutamate + ATP = L-glutamyl-tRNA(Glu) + AMP + diphosphate
- HemL, Glutamate-1-semialdehyde aminotransferase (COG0001; EC 5.4.3.8): SM_RS27335 (WP_010967499.1, 453 aa)
  (S)-4-amino-5-oxopentanoate = 5-aminolevulinate
- HemB, Delta-aminolevulinic acid dehydratase (porphobilinogen synthase) (COG0113; EC 4.2.1.24): SM_RS06120 (WP_015445584.1, 337 aa)
  2 5-aminolevulinate = porphobilinogen + 2 H2O + H(+)
- HemC, Porphobilinogen deaminase (COG0181; EC 2.5.1.61): SM_RS15765 (WP_010970392.1, 309 aa)
  4 porphobilinogen + H2O = hydroxymethylbilane + 4 NH4(+)
- HemD, Uroporphyrinogen-III synthase (COG1587; EC 4.2.1.75): SM_RS15770 (WP_010970393.1, 235 aa)
  hydroxymethylbilane = uroporphyrinogen III + H2O
- HemE, Uroporphyrinogen-III decarboxylase (COG0407; EC 4.1.1.37): SM_RS00005 (WP_014527009.1, 343 aa)
  uroporphyrinogen III + 4 H(+) = coproporphyrinogen III + 4 CO2
- HemF, Coproporphyrinogen III oxidase, oxygen-dependent (COG0408; EC 1.3.3.3): SM_RS09390 (WP_010969498.1, 303 aa)
  coproporphyrinogen III + O2 + 2 H(+) = protoporphyrinogen IX + 2 CO2 + 2 H2O
- HemN, Coproporphyrinogen III oxidase, SAM-dependent (COG0635; EC 1.3.98.3): SM_RS01910 (WP_010968537.1, 393 aa), SM_RS28130 (WP_010967669.1, 450 aa)
  coproporphyrinogen III + 2 S-adenosyl-L-methionine = protoporphyrinogen IX + 2 5'-deoxyadenosine + 2 L-methionine + 2 CO2
- HemJ, Protoporphyrinogen oxidase HemJ (COG1981; EC 1.3.99.-): SM_RS17110 (WP_010970588.1, 180 aa)
- HemH, Protoheme ferro-lyase (ferrochelatase) (COG0276; EC 4.99.1.1): SM_RS14350 (WP_003531079.1, 339 aa)
- CysG2, Siroheme synthase (precorrin-2 oxidase/ferrochelatase domain) (COG1648; EC 1.3.1.76): SM_RS07490 (WP_010969241.1, 485 aa), SM_RS22560 (WP_041170104.1, 377 aa)
  precorrin-2 + NAD(+) = sirohydrochlorin + NADH + 2 H(+)
Not found in this genome: HemA (COG0373), FldA (COG0716), HemY (COG1232)
